Organism: Ananas comosus
Source: MapMan bin assignment (PLAZA 5.0)

Genes assigned to this bin (2):
- Aco009864
- Aco013787

MapMan bin: Protein biosynthesis > aminoacyl-tRNA synthetase activities > glutamine-tRNA ligase
Identifier: 17.2.6
Parent bin: Protein biosynthesis > aminoacyl-tRNA synthetase activities
